Organism: Tannerella forsythia 92A2, genome GCF_000238215.1 (Bacteroidota); 7 of 11 orthologous groups of one pathway present.

- Cdd, Cytidine deaminase (COG0295; EC 3.5.4.5): BFO_RS06715 (WP_041590747.1, 160 aa)
  (1) cytidine + H2O + H(+) = uridine + NH4(+). (2) 2'-deoxycytidine + H2O + H(+) = 2'-deoxyuridine + NH4(+)
- SsnA, Cytosine deaminase (COG0402; EC 3.5.4.1): BFO_RS11245 (WP_014225859.1, 420 aa)
  cytosine + H2O + H(+) = uracil + NH4(+)
- Upp, Uracil phosphoribosyltransferase (COG0035; EC 2.4.2.9): BFO_RS04370 (WP_014224419.1, 209 aa)
  UMP + diphosphate = 5-phospho-alpha-D-ribose 1-diphosphate + uracil
- Udk, Uridine kinase (COG0572; EC 2.7.1.48): BFO_RS05030 (WP_014224564.1, 559 aa)
  (1) uridine + ATP = UMP + ADP + H(+). (2) cytidine + ATP = CMP + ADP + H(+)
- NrdB, Ribonucleotide reductase beta subunit (COG0208; EC 1.17.4.1): BFO_RS09090 (WP_087879694.1, 347 aa)
  a 2'-deoxyribonucleoside 5'-diphosphate + [thioredoxin]-disulfide + H2O = a ribonucleoside 5'-diphosphate + [thioredoxin]-dithiol
- NrdA, Ribonucleotide reductase alpha subunit (COG0209; EC 1.17.4.1): BFO_RS09085 (WP_014225397.1, 846 aa), BFO_RS10265 (WP_014225651.1, 845 aa)
  a 2'-deoxyribonucleoside 5'-diphosphate + [thioredoxin]-disulfide + H2O = a ribonucleoside 5'-diphosphate + [thioredoxin]-dithiol
- Udp, Uridine phosphorylase (COG2820; EC 2.4.2.3): BFO_RS05915 (WP_014224724.1, 291 aa)
  uridine + phosphate = alpha-D-ribose 1-phosphate + uracil
Not found in this genome: PyrR (COG2065), DeoA (COG0213), Tdk (COG1435), URH1 (COG1957)

Pathway or system: Pyrimidine salvage.
